Organism: Chlamydomonas eustigma. Proteins placed by automatic annotation (unreviewed entries).

Other members. Genes: CEUSTIGMA_g6098.t1 (A0A250X7C4)

Pathway: triacylglycerol biosynthesis (glycerolipid metabolism) in Chlamydomonas eustigma.
